1031753.3 (emmamglass/ProbioticsAndWomensHealth): Glyoxylate and dicarboxylate metabolism
Organism: Campylobacter lanienae NCTC 13004
6 reactions and 15 genes.
The model file names no subsystems; reactions are grouped by the subsystem or pathway that their identifiers have in BiGG, VMH, KEGG or MetaCyc, so a group may be only a fragment of its pathway.
Identifiers like clx:CLAN_0810 are KEGG genes, often of other species, which seem to stand in for this genome's matching genes.

1. Phosphoglycolate Phosphatase, Glyoxysomal, EC 3.1.3.18
   2-Phosphoglycolate + H2O -> Phosphate + Glycolate  (cytosol)
   Genes: clx:CLAN_0810 or clx:CLAN_1291

2. (S)-2-Hydroxy-Acid Oxidase, EC 1.1.3.15
   O2 + Glycolate -> H2O2 + Glyoxalate  (cytosol)
   Genes: ftq:RO31_1351 or tye:THEYE_A0667 or clx:CLAN_0013 or dao:Desac_0637 or clx:CLAN_0379

3. Glycolate dehydrogenase (NAD), EC 1.1.1.26, 1.1.1.29, 1.1.99.14
   NAD + Glycolate <-> NADH + Glyoxalate + H+  (cytosol)
   Genes: clx:CLAN_1389

4. CAT, EC 1.11.1.21, 1.11.1.6
   2 H2O2 -> 2 H2O + O2  (cytosol)
   Genes: clx:CLAN_0769

5. Formyltetrahydrofolate Hydrolase, EC 3.5.1.10
   H2O + 10-Formyltetrahydrofolate <-> Formate + H+ + Tetrahydrofolate  (cytosol)
   Genes: clx:CLAN_0726

6. Nad+ Oxidoreductase, EC 1.17.1.9, 1.2.1.2
   Formate + NAD -> NADH + CO2  (cytosol)
   Genes: amyy:YIM_19090 or clx:CLAN_0535 or mgry:MSR1_05580 or clx:CLAN_0534 or pgv:SL003B_1281

Genes: ftq:RO31_1351, tye:THEYE_A0667, clx:CLAN_0013, dao:Desac_0637, clx:CLAN_0379, clx:CLAN_0810, clx:CLAN_1291, amyy:YIM_19090, clx:CLAN_0535, mgry:MSR1_05580, clx:CLAN_0534, pgv:SL003B_1281, clx:CLAN_0769, clx:CLAN_0726, clx:CLAN_1389